Dimethylallyl diphosphate biosynthesis in Trifolium subterraneum

Class: Isoprenoid biosynthesis. Proteins placed by automatic annotation (unreviewed entries).

Other members. Genes: TSUD_182120 (A0A2Z6P742)
